Organism: Zostera marina
Source: MapMan bin assignment (PLAZA 5.0)

Genes assigned to this bin (11):
Zosma02g05520, Zosma02g05530, Zosma02g25300, Zosma03g08500, Zosma03g08530, Zosma03g11270, Zosma04g12130, Zosma06g03520, Zosma06g25070, Zosma06g25080, Zosma213g00140

MapMan bin: Cell wall organisation > pectin > modification and degradation > pectin acetylesterase
Identifier: 21.3.5.4
Parent bin: Cell wall organisation > pectin > modification and degradation
